# Protein biosynthesis > organelle machinery > plastidial ribosome > small ribosomal subunit proteome > component psRPS1

Organism: Carpinus fangiana
Source: MapMan bin assignment (PLAZA 5.0)

Genes assigned to this bin (1):
- Cfa015690

Identifier: 17.7.2.2.1
Parent bin: Protein biosynthesis > organelle machinery > plastidial ribosome > small ribosomal subunit proteome
